A KEGG organism pathway
Organism: Janibacter limosus (Prokaryotes > Bacteria > Actinomycetota > Janibacter)
Derived from the reference map by orthology, which does not show that the pathway is active here.

Reactions:
Phosphatidate => CDP-diacylglycerol. CTP + Phosphatidate <=> Diphosphate + CDP-diacylglycerol (R01799, EC 2.7.7.41). Catalysed by phosphatidate cytidylyltransferase: EXU32_09685.
1,2-Diacyl-sn-glycerol => Phosphatidate. ATP + 1,2-Diacyl-sn-glycerol <=> ADP + Phosphatidate (R02240, EC 2.7.1.107). Catalysed by diacylglycerol kinase (ATP): EXU32_07185, EXU32_01815, EXU32_14315, EXU32_14935.
sn-Glycero-3-phosphocholine => sn-Glycerol 3-phosphate + Choline. sn-Glycero-3-phosphocholine + H2O <=> Choline + sn-Glycerol 3-phosphate (R01030, EC 3.1.4.46). Catalysed by glycerophosphoryl diester phosphodiesterase: EXU32_01310, EXU32_03910, EXU32_05090.
sn-Glycerol 3-phosphate <=> Glycerone phosphate. sn-Glycerol 3-phosphate + NAD+ <=> Glycerone phosphate + NADH + H+ (R00842, EC 1.1.1.94). Catalysed by glycerol-3-phosphate dehydrogenase (NAD(P)+): EXU32_10000.
1-Acyl-sn-glycerol 3-phosphate => Phosphatidate. Phosphatidate + CoA <=> 1-Acyl-sn-glycerol 3-phosphate + Acyl-CoA (R02241, EC 2.3.1.51). Catalysed by 1-acyl-sn-glycerol-3-phosphate acyltransferase: EXU32_02500, EXU32_07875, EXU32_01510.
sn-Glycerol 3-phosphate <=> Glycerone phosphate. sn-Glycerol 3-phosphate + NADP+ <=> Glycerone phosphate + NADPH + H+ (R00844, EC 1.1.1.94). Catalysed by glycerol-3-phosphate dehydrogenase (NAD(P)+): EXU32_10000.
sn-Glycerol 3-phosphate <=> Glycerone phosphate. sn-Glycerol 3-phosphate + FAD <=> Glycerone phosphate + FADH2 (R00848, EC 1.1.5.3). Catalysed by glycerol-3-phosphate dehydrogenase: EXU32_04575.
sn-Glycero-3-phosphoethanolamine => Ethanolamine + sn-Glycerol 3-phosphate. sn-Glycero-3-phosphoethanolamine + H2O <=> Ethanolamine + sn-Glycerol 3-phosphate (R01470, EC 3.1.4.46). Catalysed by glycerophosphoryl diester phosphodiesterase: EXU32_01310, EXU32_03910, EXU32_05090.
CDP-diacylglycerol => Phosphatidylglycerophosphate. CDP-diacylglycerol + sn-Glycerol 3-phosphate <=> CMP + Phosphatidylglycerophosphate (R01801, EC 2.7.8.5). Catalysed by CDP-diacylglycerol---glycerol-3-phosphate 3-phosphatidyltransferase: EXU32_06385, pgsA (EXU32_04410).
Phosphatidylglycerol => Cardiolipin. 2 Phosphatidylglycerol <=> Cardiolipin + Glycerol (R07390, EC 2.7.8.-). Catalysed by cardiolipin synthase A/B: EXU32_12170.

Compounds on the reference map, across all species:
Acyl-CoA; L-Serine; Acetaldehyde; sn-Glycerol 3-phosphate; Glycerone phosphate; Choline; Phosphatidylcholine; Ethanolamine; CDP-diacylglycerol; CDP-choline; Phosphatidylglycerol; Ethanolamine phosphate; Phosphatidylethanolamine; Phosphatidate; CDP-glycerol; CDP-ethanolamine; Choline phosphate; sn-Glycerol 1-phosphate; 1,2-Diacyl-sn-glycerol; sn-Glycero-3-phosphocholine; 1-Acyl-sn-glycerol 3-phosphate; 1-Phosphatidyl-D-myo-inositol; N-Methylethanolamine phosphate; sn-Glycero-3-phosphoethanolamine; Phosphatidyl-N-methylethanolamine; Acetylcholine; Phosphatidylserine; Acylglycerone phosphate; 1-Acylglycerophosphoinositol; L-Serine-phosphoethanolamine; Phosphatidylglycerophosphate; 2-Acyl-sn-glycerol 3-phosphate; 1-Acyl-sn-glycero-3-phosphocholine; 2-Acyl-sn-glycero-3-phosphocholine; Phosphatidyl-N-dimethylethanolamine; 1-Acyl-sn-glycero-3-phosphoethanolamine; 3-(O-Geranylgeranyl)-sn-glycerol 1-phosphate; 2,3-Bis-(O-geranylgeranyl)-sn-glycerol 1-phosphate; 2-Acyl-sn-glycero-3-phosphoethanolamine; 2-Acyl-sn-glycero-3-phosphoserine; Aminoacyl-phosphatidylglycerol; Cardiolipin; Triethanolamine; Diethanolamine; Phosphodimethylethanolamine; CDP-2,3-bis-(O-geranylgeranyl)-sn-glycerol; 1-Acyl-sn-glycero-3-phosphoserine; 1-Acyl-sn-glycero-3-phosphoglycerol; Monolysocardiolipin; Diacylglycerylhomoserine; Diacylglyceryl-N,N,N-trimethylhomoserine; 2,3-Bis-(O-geranylgeranyl)-sn-glycero-1-phospho-L-serine; 2,3-Bis-(O-phytanyl)-sn-glycerol 1-phosphate; Heptaprenylglyceryl phosphate; Heptaprenylglycerol; Diacetylheptaprenylglycerol

Name of this pathway: Glycerophospholipid metabolism - Janibacter limosus
KEGG pathway jli00564
Class: Metabolism > Lipid metabolism

Related pathways:
Glycolysis / Gluconeogenesis; Glycine, serine and threonine metabolism; Glycerolipid metabolism; Inositol phosphate metabolism; Pyruvate metabolism
